RNA processing > RNA homeostasis > NMD Nonsense-Mediated Decay > SMG1C protein kinase complex > component SMG8
Glycine max, MapMan bin assignment (MapMan store resource 533)

Identifier: 16.4.6.2.2
Parent bin: RNA processing > RNA homeostasis > NMD Nonsense-Mediated Decay > SMG1C protein kinase complex

Genes assigned to this bin (2):
- LOC100788114 (uncharacterized LOC100788114)
- LOC100795370 (uncharacterized LOC100795370)
